# Cell cycle - yeast - Encephalitozoon romaleae
KEGG pathway ero04111
Organism: Encephalitozoon romaleae (Eukaryotes > Fungi > Fungi incertae sedis > Microsporidia)
The steps and any description are KEGG's general ones. This genome's genes are matched to them by orthology.
Class: Cellular Processes > Cell growth and death

[Interactions and regulation (reference wiring, genes placed by orthology)]
  EROM_020420 [TTK] activates EROM_020830 [MAD1] by phosphorylation.
  EROM_020830 [MAD1] dissociates from EROM_041240 [CDC20].
  EROM_041240 [CDC20] activates the complex of EROM_041240 [CDC20] + EROM_080650 [BUB3].
  The complex of EROM_041240 [CDC20] + EROM_080650 [BUB3] inhibits the complex of EROM_111040 [APC3] group (EROM_111040 [APC3], EROM_060050 [APC6], EROM_061410 [APC8], EROM_051010 [APC10]) + EROM_041240 [CDC20].
  The complex of EROM_111040 [APC3] group + EROM_041240 [CDC20] inhibits EROM_031410 [CDH1] by ubiquitination.
  EROM_080650 [BUB3] activates EROM_041240 [CDC20] by phosphorylation.
  EROM_080650 [BUB3] activates the complex of EROM_041240 [CDC20] + EROM_080650 [BUB3].
  EROM_081940 [CDC7] activates EROM_060250 [MCM5] group (EROM_060250 [MCM5], EROM_090740 [MCM7], EROM_021060 [MCM4], EROM_040790 [MCM2], EROM_080210 [MCM3], EROM_050790 [MCM6]) by phosphorylation.
  EROM_030910 [ORC1] binds EROM_060250 [MCM5] group.
  The complex of EROM_111040 [APC3] group + EROM_031410 [CDH1] inhibits EROM_080180 [CLB2]/EROM_091450 [CLB2] by ubiquitination.

[Genes]
  EROM_030910: origin recognition complex subunit 1 [K02603]
  EROM_040790: DNA replication licensing factor Mcm2 [K02540; EC 5.6.2.3]
  EROM_080210: DNA replication licensing factor Mcm3 [K02541; EC 5.6.2.3]
  EROM_021060: DNA replication licensing factor Mcm4 [K02212; EC 5.6.2.3]
  EROM_060250: DNA replication licensing factor Mcm5 [K02209; EC 5.6.2.3]
  EROM_050790: DNA replication licensing factor Mcm6 [K02542; EC 5.6.2.3]
  EROM_090740: DNA replication licensing factor Mcm7 [K02210; EC 5.6.2.3]
  EROM_081940: Cdc7-like cell cycle protein kinase [K02214; EC 2.7.11.1]
  EROM_071660: MADS domain-containing protein [K12412]
  EROM_111040: putative nuclear scaffolding protein [K03350]
  EROM_060050: putative cyclosome/anaphase-promoting complexprotein [K03353]
  EROM_061410: cell division control Cdc23-like protein [K03355]
  EROM_051010: anaphase-promoting complex subunit 10 [K03357]
  EROM_041240: WD40 domain-containing protein [K03363]
  EROM_030200: ubiquitin ligase Skp1-like protein [K03094]
  EROM_010900: SCF ubiquitin ligase and anaphase-promoting [K03868; EC 2.3.2.32]
  EROM_020420: Mps1-like Thr/Tyr dual specificity protein kinase [K08866; EC 2.7.12.1]
  EROM_020830: putative MAD domain-containing protein [K06679]
  EROM_080650: WD40 domain-containing putative poly(A)+ RNA export protein [K02180]
  EROM_050820: Ser/Thr protein phosphatase PP2-A regulatory subunit B [K04354]
  EROM_040630: Ser/Thr protein phosphatase 2A [K04382; EC 3.1.3.16]
  EROM_090890: putative protein phosphatase [K03456]
  EROM_031410: WD40 domain-containing protein [K03364]
  EROM_080180: G2/mitotic specific cyclin 2 [K23469]
  EROM_091450: G2/mitotic specific cyclin 1 [K23469]
  EROM_081350: hypothetical protein [K06665]
  EROM_040890: chromosome segregation ATPase [K06636]
  EROM_040810: cohesin [K06671]
  EROM_010980: chromosome segregation protein [K06674]
  EROM_021200: chromosome condensation complex Condensin [K06676]
  EROM_021150: chromosome condensation complex Condensin [K06677]
  EROM_080560: chromosome condensation condensin complex subunit G [K06678]
